Organism: Triticum aestivum
Source: MapMan bin assignment (PLAZA 5.0)

Genes assigned to this bin (3):
- LOC123168683 (uncharacterized LOC123168683)
- LOC123149601 (uncharacterized LOC123149601)
- LOC123162769 (uncharacterized LOC123162769)

MapMan bin: RNA processing > RNA surveillance > exosome complex > associated co-factor activities > RNA degradation surveillance factor (SOP1)
Identifier: 16.4.1.2.4
Parent bin: RNA processing > RNA surveillance > exosome complex > associated co-factor activities
